Organism: Ananas comosus
Source: MapMan bin assignment (PLAZA 5.0)

Genes assigned to this bin (9):
- Aco010424
- Aco011795
- Aco018521
- Aco019942
- LOC109707608 (probable inorganic phosphate transporter 1-3)
- LOC109709053 (inorganic phosphate transporter 1-11-like)
- LOC109719868 (probable inorganic phosphate transporter 1-3)
- LOC109725869 (probable inorganic phosphate transporter 1-10)
- LOC109727624 (inorganic phosphate transporter 1-6-like)

MapMan bin: Solute transport > carrier-mediated transport > MFS superfamily > phosphate transporter (PHT1)
Identifier: 24.2.2.6
Parent bin: Solute transport > carrier-mediated transport > MFS superfamily
